# Chlorocyclohexane and chlorobenzene degradation - Vagococcus luciliae
KEGG pathway vlc00361
Organism: Vagococcus luciliae (Prokaryotes > Bacteria > Bacilli > Vagococcus)
Genes are placed on KEGG's reference pathway by orthology. The organism may not use every step.
Class: Metabolism > Xenobiotics biodegradation and metabolism

## Reactions
* Chloroacetic acid => Glycolate. Chloroacetic acid + H2O <=> Glycolate + Hydrochloric acid (R05287, EC 3.8.1.2). Catalysed by 2-haloacid dehalogenase: yfnB (G314FT_06830).
* 4-Chlorocatechol => 5-Chloro-2-hydroxymuconic semialdehyde. 4-Chlorocatechol + Oxygen <=> 5-Chloro-2-hydroxymuconic semialdehyde (R05406, EC 1.13.11.2). Catalysed by catechol 2,3-dioxygenase: catE_1 (G314FT_16050), catE_2 (G314FT_19260).
